# Folate transport and metabolism - Vibrio pelagius
KEGG pathway vpg04981
Organism: Vibrio pelagius (Prokaryotes > Bacteria > other Gammaproteobacteria > Vibrio)
Derived from the reference map by orthology, which does not show that the pathway is active here.
Class: Organismal Systems > Digestive system

Genes
  LZI70_09245: 5-formyltetrahydrofolate cyclo-ligase [K01934; EC 6.3.3.2]
  folA (LZI70_05185): type 3 dihydrofolate reductase [K00287; EC 1.5.1.3]
  LZI70_10470: serine hydroxymethyltransferase [K00600; EC 2.1.2.1]
  LZI70_17040: serine hydroxymethyltransferase [K00600; EC 2.1.2.1]
  LZI70_04475: thymidylate synthase [K00560; EC 2.1.1.45]
  metH (LZI70_05435): methionine synthase [K00548; EC 2.1.1.13]
